TRNA-queuosine biosynthesis in Naumannella cuiyingiana

Class: tRNA modification. Proteins placed by automatic annotation (unreviewed entries).

Member: tRNA-guanosine(34) preQ1 transglycosylase (EC 2.4.2.29). Genes: tgt (GGQ54_000533, A0A7Z0D6Y2)
  7-aminomethyl-7-carbaguanine + guanosine(34) in tRNA = 7-aminomethyl-7-carbaguanosine(34) in tRNA + guanine [RHEA:24104]
